# Amino acid metabolism > amino acid degradation > aromatic amino acids > tyrosine > fumarylacetoacetate hydrolase (FAH)

Organism: Zea mays
Source: MapMan bin assignment (MapMan store resource 537)

Genes assigned to this bin (1):
- LOC100192485 (Fumarylacetoacetase)

Identifier: 4.6.8.4.4
Parent bin: Amino acid metabolism > amino acid degradation > aromatic amino acids > tyrosine
